MapMan bin: Nucleotide metabolism > purines > GMP biosynthesis > AMP deaminase activities > membrane-associated AMP deaminase (FAC1)
Species: Durio zibethinus
Database: MapMan bin assignment (PLAZA 5.0)
Identifier: 6.1.2.1.1
Parent bin: Nucleotide metabolism > purines > GMP biosynthesis > AMP deaminase activities

Genes assigned to this bin (4):
- Duzib093G1500
- Duzib106G1491
- Duzib128G2033
- Duzib251G0930
